Organism: Oryza officinalis

Inferred computationally, by protein orthology, from the curated rice pathway; names of forms and residue numbers follow that pathway's proteins.

Steps (the source gives no order):

(1) Lipoxygenase
Equation: LINA + O2 -> 13-HPOD
Location: cytosol
Where:
  LINA = linoleic acid
  13-HPOD = 13(S)-HPODE

(2) O2+linolenate->13-HPOT
Equation: ALA + O2 -> 13-HPOT
Location: cytosol
Catalyst: Linoleate 13S-lipoxygenase., linoleate 13S-lipoxygenase activity (EC 1.13.11.12)
Where:
  ALA = alpha-linolenic acid
  13-HPOT = (9Z,11E,13S,15Z)-13-hydroperoxyoctadeca-9,11,15-trienoic acid
  Linoleate 13S-lipoxygenase. = any of OfLcomp11233_c0_seq1, Homologues of lipoxygenase protein (LOC_OS04G37430.1), Homologues of lipoxygenase (LOC_OS02G10120.1), Homologues of lipozygenase protein (LOC_OS12G37350.1)
  Homologues of lipoxygenase protein (LOC_OS04G37430.1) = any of OfLcomp58094_c0_seq1, OfLcomp307070_c0_seq1, OfLcomp11233_c0_seq2, OfLcomp88637_c0_seq1
  Homologues of lipoxygenase (LOC_OS02G10120.1) = any of OfLcomp34_c0_seq1, OfLcomp19185_c0_seq2, OfLcomp19185_c0_seq1
  Homologues of lipozygenase protein (LOC_OS12G37350.1) = any of OfLcomp2074_c0_seq5, OfLcomp578_c1_seq1, OfLcomp31472_c0_seq1
Follows, from another pathway: a phosphatidylcholine+H2O->a 1-acyl-2-lyso-glycerophosphocholine+linolenate

Members (11): OfLcomp11233_c0_seq1, OfLcomp11233_c0_seq2, OfLcomp19185_c0_seq1, OfLcomp19185_c0_seq2, OfLcomp2074_c0_seq5, OfLcomp307070_c0_seq1, OfLcomp31472_c0_seq1, OfLcomp34_c0_seq1, OfLcomp578_c1_seq1, OfLcomp58094_c0_seq1, OfLcomp88637_c0_seq1

Name of the pathway: 13-LOX and 13-HPL pathway
Plant Reactome R-OOF-1119618; GO: lipoxygenase pathway (GO:0019372)

Parent pathway: Secondary metabolism